pyrimidine deoxyribonucleotides de novo biosynthesis II

Organism: Brassica oleracea var. capitata
Source: Boleracea_capitataCyc enzyme list, placed on PMN pathways by enzyme name (computationally predicted pathway/genome database)

Identifier: PWY-7187
Pathway class: Pyrimidine Deoxyribonucleotide De Novo Biosynthesis
Part of: superpathway of pyrimidine deoxyribonucleotides de novo biosynthesis (E. coli)
Linked pathways: dCTP -> pyrimidine deoxyribonucleotides de novo biosynthesis I
Evidence in the reference record: experimental

Reactions in order:
1. formate + CTP + H+ => dCTP + CO2 + H2O (EC 1.1.98.6; RXN0-723)
   no enzyme is linked to this step in the database
2. H+ + H2O + dCTP => ammonium + dUTP (EC 3.5.4.13; DCTP-DEAM-RXN)
   no enzyme is linked to this step in the database
3. formate + UTP + H+ => dUTP + CO2 + H2O (EC 1.1.98.6; RXN0-724)
   no enzyme is linked to this step in the database
4. dUTP + H2O => H+ + dUMP + diphosphate (EC 3.6.1.23, 3.6.1.9; DUTP-PYROP-RXN)
   enzyme: dUTP diphosphatase, encoded by Bol024492
   follows step 2
5. a 5,10-methylenetetrahydrofolate + dUMP => dTMP + a 7,8-dihydrofolate (EC 2.1.1.45; THYMIDYLATESYN-RXN)
   enzyme: thymidylate synthase, encoded by Bol015042, Bol042649, Bol013678
6. ATP + dTMP => ADP + dTDP (EC 2.7.4.12, 2.7.4.13, 2.7.4.9; DTMPKI-RXN)
   enzyme: dTMP kinase, encoded by Bol017302, Bol045159
7. ATP + dTDP => ADP + dTTP (EC 2.7.4.6; DTDPKIN-RXN)
   no enzyme is linked to this step in the database

Genes (6): Bol024492, Bol015042, Bol042649, Bol013678, Bol017302, Bol045159
